A KEGG organism pathway
Organism: Nocardioides euryhalodurans (Prokaryotes > Bacteria > Actinomycetota > Nocardioides)
Projected from a reference pathway through KEGG orthologs, so not all of it need apply to this organism.

[Reactions]
- UDP-N-acetyl-alpha-D-glucosamine => UDP-N-acetyl-3-(1-carboxyvinyl)-D-glucosamine. Phosphoenolpyruvate + UDP-N-acetyl-alpha-D-glucosamine <=> UDP-N-acetyl-3-(1-carboxyvinyl)-D-glucosamine + Orthophosphate (R00660, EC 2.5.1.7). Catalysed by UDP-N-acetylglucosamine 1-carboxyvinyltransferase: EXE57_02210.
- UDP-N-acetyl-3-(1-carboxyvinyl)-D-glucosamine => UDP-N-acetylmuramate. UDP-N-acetylmuramate + NAD+ <=> UDP-N-acetyl-3-(1-carboxyvinyl)-D-glucosamine + NADH + H+ (R03191, EC 1.3.1.98). Catalysed by UDP-N-acetylmuramate dehydrogenase: EXE57_09195.
- UDP-N-acetylmuramate => UDP-N-acetylmuramoyl-L-alanine. ATP + UDP-N-acetylmuramate + L-Alanine <=> ADP + Orthophosphate + UDP-N-acetylmuramoyl-L-alanine (R03193, EC 6.3.2.8). Catalysed by UDP-N-acetylmuramate--alanine ligase: EXE57_00135.
- UDP-N-acetylmuramoyl-L-alanine => UDP-N-acetylmuramoyl-L-alanyl-D-glutamate. ATP + UDP-N-acetylmuramoyl-L-alanine + D-Glutamate <=> ADP + Orthophosphate + UDP-N-acetylmuramoyl-L-alanyl-D-glutamate (R02783, EC 6.3.2.9). Catalysed by UDP-N-acetylmuramoylalanine--D-glutamate ligase: EXE57_00120.
- UDP-N-acetylmuramoyl-L-alanyl-gamma-D-glutamyl-L-lysine + D-Alanyl-D-alanine => UDPMurNAc(oyl-L-Ala-D-gamma-Glu-L-Lys-D-Ala-D-Ala). ATP + UDP-N-acetylmuramoyl-L-alanyl-gamma-D-glutamyl-L-lysine + D-Alanyl-D-alanine <=> ADP + Orthophosphate + UDPMurNAc(oyl-L-Ala-D-gamma-Glu-L-Lys-D-Ala-D-Ala) (R04573, EC 6.3.2.10). Catalysed by UDP-N-acetylmuramoyl-tripeptide--D-alanyl-D-alanine ligase: EXE57_00105.
- UDPMurNAc(oyl-L-Ala-D-gamma-Glu-L-Lys-D-Ala-D-Ala) + di-trans,poly-cis-Undecaprenyl phosphate => MurAc(oyl-L-Ala-D-gamma-Glu-L-Lys-D-Ala-D-Ala)-diphospho-undecaprenol. UDPMurNAc(oyl-L-Ala-D-gamma-Glu-L-Lys-D-Ala-D-Ala) + di-trans,poly-cis-Undecaprenyl phosphate <=> UMP + MurAc(oyl-L-Ala-D-gamma-Glu-L-Lys-D-Ala-D-Ala)-diphospho-undecaprenol (R05629, EC 2.7.8.13). Catalysed by phospho-N-acetylmuramoyl-pentapeptide-transferase: EXE57_00110, EXE57_00115.
- MurAc(oyl-L-Ala-D-gamma-Glu-L-Lys-D-Ala-D-Ala)-diphospho-undecaprenol => Undecaprenyl-diphospho-N-acetylmuramoyl-(N-acetylglucosamine)-L-alanyl-gamma-D-glutamyl-L-lysyl-D-alanyl-D-alanine. MurAc(oyl-L-Ala-D-gamma-Glu-L-Lys-D-Ala-D-Ala)-diphospho-undecaprenol + UDP-N-acetyl-alpha-D-glucosamine <=> Undecaprenyl-diphospho-N-acetylmuramoyl-(N-acetylglucosamine)-L-alanyl-gamma-D-glutamyl-L-lysyl-D-alanyl-D-alanine + UDP (R05662, EC 2.4.1.227). Catalysed by UDP-N-acetylglucosamine--N-acetylmuramyl-(pentapeptide) pyrophosphoryl-undecaprenol N-acetylglucosamine transferase: murG (EXE57_00130).
- UDP-N-acetylmuramoyl-L-alanyl-D-glutamate => UDP-N-acetylmuramoyl-L-alanyl-gamma-D-glutamyl-meso-2,6-diaminopimelate. ATP + UDP-N-acetylmuramoyl-L-alanyl-D-glutamate + meso-2,6-Diaminoheptanedioate <=> ADP + Orthophosphate + UDP-N-acetylmuramoyl-L-alanyl-gamma-D-glutamyl-meso-2,6-diaminopimelate (R02788, EC 6.3.2.13). Catalysed by UDP-N-acetylmuramoyl-L-alanyl-D-glutamate--2,6-diaminopimelate ligase: EXE57_00100.
- UDP-N-acetylmuramoyl-L-alanyl-gamma-D-glutamyl-meso-2,6-diaminopimelate + D-Alanyl-D-alanine => UDP-N-acetylmuramoyl-L-alanyl-D-glutamyl-6-carboxy-L-lysyl-D-alanyl-D-alanine. ATP + UDP-N-acetylmuramoyl-L-alanyl-gamma-D-glutamyl-meso-2,6-diaminopimelate + D-Alanyl-D-alanine <=> ADP + Orthophosphate + UDP-N-acetylmuramoyl-L-alanyl-D-glutamyl-6-carboxy-L-lysyl-D-alanyl-D-alanine (R04617, EC 6.3.2.10). Catalysed by UDP-N-acetylmuramoyl-tripeptide--D-alanyl-D-alanine ligase: EXE57_00105.
- UDP-N-acetylmuramoyl-L-alanyl-D-glutamyl-6-carboxy-L-lysyl-D-alanyl-D-alanine + di-trans,poly-cis-Undecaprenyl phosphate => Undecaprenyl-diphospho-N-acetylmuramoyl-L-alanyl-D-glutamyl-meso-2,6-diaminopimeloyl-D-alanyl-D-alanine. UDP-N-acetylmuramoyl-L-alanyl-D-glutamyl-6-carboxy-L-lysyl-D-alanyl-D-alanine + di-trans,poly-cis-Undecaprenyl phosphate <=> UMP + Undecaprenyl-diphospho-N-acetylmuramoyl-L-alanyl-D-glutamyl-meso-2,6-diaminopimeloyl-D-alanyl-D-alanine (R05630, EC 2.7.8.13). Catalysed by phospho-N-acetylmuramoyl-pentapeptide-transferase: EXE57_00110, EXE57_00115.
- Undecaprenyl-diphospho-N-acetylmuramoyl-L-alanyl-D-glutamyl-meso-2,6-diaminopimeloyl-D-alanyl-D-alanine => Undecaprenyl-diphospho-N-acetylmuramoyl-(N-acetylglucosamine)-L-alanyl-D-glutamyl-meso-2,6-diaminopimeloyl-D-alanyl-D-alanine. Undecaprenyl-diphospho-N-acetylmuramoyl-L-alanyl-D-glutamyl-meso-2,6-diaminopimeloyl-D-alanyl-D-alanine + UDP-N-acetyl-alpha-D-glucosamine <=> Undecaprenyl-diphospho-N-acetylmuramoyl-(N-acetylglucosamine)-L-alanyl-D-glutamyl-meso-2,6-diaminopimeloyl-D-alanyl-D-alanine + UDP (R05032, EC 2.4.1.227). Catalysed by UDP-N-acetylglucosamine--N-acetylmuramyl-(pentapeptide) pyrophosphoryl-undecaprenol N-acetylglucosamine transferase: murG.
- UDP-N-acetyl-3-(1-carboxyvinyl)-D-glucosamine => UDP-N-acetylmuramate. UDP-N-acetylmuramate + NADP+ <=> UDP-N-acetyl-3-(1-carboxyvinyl)-D-glucosamine + NADPH + H+ (R03192, EC 1.3.1.98). Catalysed by UDP-N-acetylmuramate dehydrogenase: EXE57_09195.
- D-Alanine <=> D-Alanyl-D-alanine. ATP + 2 D-Alanine <=> ADP + Orthophosphate + D-Alanyl-D-alanine (R01150, EC 6.3.2.4). Catalysed by D-alanine-D-alanine ligase: EXE57_18445.
- trans,trans-Farnesyl diphosphate => di-trans,poly-cis-Undecaprenyl diphosphate. trans,trans-Farnesyl diphosphate + 8 Isopentenyl diphosphate <=> di-trans,poly-cis-Undecaprenyl diphosphate + 8 Diphosphate (R06447, EC 2.5.1.31). Catalysed by undecaprenyl diphosphate synthase: EXE57_04565.
- di-trans,poly-cis-Undecaprenyl diphosphate => di-trans,poly-cis-Undecaprenyl phosphate. di-trans,poly-cis-Undecaprenyl diphosphate + H2O <=> di-trans,poly-cis-Undecaprenyl phosphate + Orthophosphate (R05627, EC 3.6.1.27). Catalysed by undecaprenyl-diphosphatase: EXE57_01770.

[Other genes on the map]
- ftsW (EXE57_00125): putative lipid II flippase FtsW [K03588; EC 2.4.99.28]
- EXE57_11680: FtsW/RodA/SpoVE family cell cycle protein [K03588; EC 2.4.99.28]
- rodA (EXE57_17885): rod shape-determining protein RodA [K05837; EC 2.4.99.28]
- mrdA (EXE57_17880): penicillin-binding protein 2 [K05515; EC 3.4.16.4]
- EXE57_00095: penicillin-binding protein 2 [K03587; EC 3.4.16.4]
- EXE57_11685: penicillin-binding protein 2 [K05364]
- dacB (EXE57_10025): D-alanyl-D-alanine carboxypeptidase/D-alanyl-D-alanine-endopeptidase [K07259; EC 3.4.16.4, 3.4.21.-]

The pathway described above: Peptidoglycan biosynthesis - Nocardioides euryhalodurans
KEGG pathway noy00550
Class: Metabolism > Glycan biosynthesis and metabolism
